L-homoserine biosynthesis

Organism: Oryza rufipogon
Source: OrufipogonCyc enzyme list, placed on PMN pathways by enzyme name (computationally predicted pathway/genome database)

Identifier: HOMOSERSYN-PWY
Pathway class: Other Amino Acid Biosynthesis
Part of: superpathway of L-threonine biosynthesis; superpathway of L-isoleucine biosynthesis I; superpathway of L-lysine, L-threonine and L-methionine biosynthesis II
Linked pathways: L-homoserine -> L-methionine biosynthesis I -> L-threonine biosynthesis; L-homoserine -> L-threonine biosynthesis -> L-methionine biosynthesis I; L-aspartate -> L-aspartate biosynthesis
Evidence in the reference record: experimental

Summary (from the reference record of this pathway):
General Background: The amino-acid L-aspartate is central to the synthesis of several other amino-acids (see superpathway of lysine, threonine and methionine biosynthesis II), amongst those are L-threonine and L-methionine. Both of these compounds are synthesized from L-homoserine via O-phospho-L-homoserine. The pathway presented here shows the conversion of L-aspartate into O-phospho-L-homoserine. Although this pathway is composed of three catalytic steps, in bacteria and plant, the first (EC 2.7.2.4) and third (EC 1.1.1.3) of these steps are catalyzed by a multifunctional enzyme [PMID 16216875].

Reaction steps:
1. L-aspartate + ATP => L-aspartyl-4-phosphate + ADP (EC 2.7.2.4; ASPARTATEKIN-RXN)
   enzyme: aspartate kinase, encoded by ORUFI09G09330, ORUFI03G42850, ORUFI07G11180, ORUFI01G46000, ORUFI08G12780, ORUFI09G04790
2. L-aspartyl-4-phosphate + NADPH + H+ <=> L-aspartate 4-semialdehyde + phosphate + NADP+ (EC 1.2.1.11; ASPARTATE-SEMIALDEHYDE-DEHYDROGENASE-RXN)
   enzyme: aspartate-semialdehyde dehydrogenase, encoded by ORUFI03G36420
3. L-aspartate 4-semialdehyde + NAD(P)H + H+ => L-homoserine + NAD(P)+ (EC 1.1.1.3; HOMOSERDEHYDROG-RXN)
   enzyme: homoserine dehydrogenase, encoded by ORUFI09G09330, ORUFI11G01580, ORUFI12G01700, ORUFI05G11190, ORUFI08G12780, ORUFI09G04790

Genes (10): ORUFI09G09330, ORUFI03G42850, ORUFI07G11180, ORUFI01G46000, ORUFI08G12780, ORUFI09G04790, ORUFI03G36420, ORUFI11G01580, ORUFI12G01700, ORUFI05G11190
